# Exopolysaccharide biosynthesis - Macrococcus equi
KEGG pathway maeq00543
Organism: Macrococcus equi (Prokaryotes > Bacteria > Bacilli > Macrococcus)
The steps and any description are KEGG's general ones. This genome's genes are matched to them by orthology.
Only part of this genome's gene assignments is listed here.
Class: Metabolism > Glycan biosynthesis and metabolism

## Genes
- cysE (ACMGE4_11875): serine O-acetyltransferase [K00640; EC 2.3.1.30]
